Pathway: DNA replication - Pseudonocardia sp. EC080619-01
KEGG pathway pecq03030
Organism: Pseudonocardia sp. EC080619-01 (Prokaryotes > Bacteria > Actinomycetota > Pseudonocardia)
Genes are placed on KEGG's reference pathway by orthology. The organism may not use every step.
Class: Genetic Information Processing > Replication and repair

Genes:
AD017_22660: hypothetical protein [K02342; EC 2.7.7.7]
AD017_02705: DNA polymerase III subunit alpha [K02337; EC 2.7.7.7]
AD017_11725: DNA polymerase III subunit gamma/tau [K02343; EC 2.7.7.7]
AD017_14360: DNA polymerase III subunit delta' [K02341; EC 2.7.7.7]
AD017_21455: hypothetical protein [K02340; EC 2.7.7.7]
AD017_13370: DNA polymerase III subunit beta [K02338; EC 2.7.7.7]
AD017_13600: helicase DnaB [K02314; EC 5.6.2.3]
AD017_21705: DNA primase [K02316; EC 2.7.7.101]
AD017_13585: single-stranded DNA-binding protein [K03111]
AD017_29610: hypothetical protein [K03111]
AD017_02080: acid phosphatase [K22316; EC 3.1.26.4, 3.1.3.73]
AD017_24385: DNA polymerase I [K02335; EC 2.7.7.7]
AD017_19355: DNA ligase [K01972; EC 6.5.1.2]
